Pentose phosphate pathway in Fusarium heterosporum

Class: Carbohydrate degradation. Proteins placed by automatic annotation (unreviewed entries).

Sub-pathway: D-ribose 5-phosphate from D-ribulose 5-phosphate (non-oxidative stage)
Step 1 of 1: ribose-5-phosphate isomerase (EC 5.3.1.6). Genes: FHETE_1293 (A0A8H5X222)
  aldehydo-D-ribose 5-phosphate = D-ribulose 5-phosphate [RHEA:14657]

Sub-pathway: D-glyceraldehyde 3-phosphate and beta-D-fructose 6-phosphate from D-ribose 5-phosphate and D-xylulose 5-phosphate (non-oxidative stage)
Step 2 of 3: transaldolase (EC 2.2.1.2). Genes: FHETE_6569 (A0A8H5TBL5), FHETE_5589 (A0A8H5WR15)
  D-sedoheptulose 7-phosphate + D-glyceraldehyde 3-phosphate = D-erythrose 4-phosphate + beta-D-fructose 6-phosphate [RHEA:17053]

Sub-pathway: D-ribulose 5-phosphate from D-glucose 6-phosphate (oxidative stage)
Step 1 of 3: glucose-6-phosphate dehydrogenase (NADP(+)) (EC 1.1.1.49); glucose-6-phosphate dehydrogenase [NAD(P)(+)] (EC 1.1.1.363). Genes: FHETE_10564 (A0A8H5SP39)
  D-glucose 6-phosphate + NADP(+) = 6-phospho-D-glucono-1,5-lactone + NADPH + H(+) [RHEA:15841]
Step 2 of 3: 6-phosphogluconolactonase (EC 3.1.1.31). Genes: FHETE_1476 (A0A8H5WZM6)
  6-phospho-D-glucono-1,5-lactone + H2O = 6-phospho-D-gluconate + H(+) [RHEA:12556]
Step 3 of 3: phosphogluconate dehydrogenase (NADP(+)-dependent, decarboxylating) (EC 1.1.1.44). Genes: FHETE_3068 (A0A8H5TR70)
  6-phospho-D-gluconate + NADP(+) = D-ribulose 5-phosphate + CO2 + NADPH [RHEA:10116]

Sub-pathway: D-xylulose 5-phosphate from D-ribulose 5-phosphate (non-oxidative stage)
Step 1 of 1: ribulose-phosphate 3-epimerase (EC 5.1.3.1). Genes: FHETE_4006 (A0A8H5WVH4)
  D-ribulose 5-phosphate = D-xylulose 5-phosphate [RHEA:13677]

Not placed at a step:
Other members. Genes: FHETE_6835 (A0A8H5T3J1)
